One subsystem of 1823756.4 (emmamglass/ProbioticsAndWomensHealth), a genome-scale metabolic model of Peptidiphaga gingivicola: 3 reactions and 2 genes.
The model file names no subsystems; reactions are grouped by the subsystem or pathway that their identifiers have in BiGG, VMH, KEGG or MetaCyc, so a group may be only a fragment of its pathway.
Identifiers like actt:DDD63_03410 are KEGG genes, often of other species, which seem to stand in for this genome's matching genes.

- Inositol 1-phosphate + H2O -> L-Inositol + Phosphate in the cytosol. 1D-myo-Inositol 1-phosphate phosphohydrolase (EC 3.1.3.25), encoded by actt:DDD63_03410.
- Inositol 4-phosphate + H2O -> Phosphate + L-Inositol in the cytosol. 1D-myo-Inositol 4-phosphate phosphohydrolase (EC 3.1.3.25), encoded by actt:DDD63_03410.
- (+)-chiro-inositol + NAD <-> (2R,3R,4S,5S,6R)-2,3,4,5,6-pentahydroxycyclohexanone + NADH + H+ in the cytosol. D-Chiro-Inositol:Nad+ Oxidoreductase (EC 1.1.1.18, 1.1.1.369), encoded by asg:FB03_03590.

Genes: actt:DDD63_03410, asg:FB03_03590

Subsystem: Inositol phosphate metabolism